Organism: Tarenaya hassleriana
Source: MapMan bin assignment (PLAZA 5.0)

Genes assigned to this bin (2):
- THA.LOC104820414
- THA.LOC104810678

MapMan bin: Protein biosynthesis > ribosome biogenesis > rRNA biosynthesis > rRNA transcription > rDNA chromatin transcription factor (NCL)
Identifier: 17.1.1.1.1
Parent bin: Protein biosynthesis > ribosome biogenesis > rRNA biosynthesis > rRNA transcription
